L-phenylalanine biosynthesis in Saccharopolyspora hordei

Class: Amino-acid biosynthesis. Proteins placed by automatic annotation (unreviewed entries).

Sub-pathway: phenylpyruvate from prephenate
Step 1 of 1: prephenate dehydratase (EC 4.2.1.51). Genes: pheA (HNR68_000549, A0A853AFQ1)
  prephenate + H(+) = 3-phenylpyruvate + CO2 + H2O [RHEA:21648]
